Pathway: Glutathione metabolism - Acidiphilium cryptum
KEGG pathway acr00480
Organism: Acidiphilium cryptum (Prokaryotes > Bacteria > Alphaproteobacteria > Acidiphilium)
Genes are placed on KEGG's reference pathway by orthology. The organism may not use every step.
Class: Metabolism > Metabolism of other amino acids

[Glutathione biosynthesis, glutamate => glutathione (module M00118, complete in this genome)]
1) L-Glutamate => gamma-L-Glutamyl-L-cysteine. ATP + L-Glutamate + L-Cysteine <=> ADP + Orthophosphate + gamma-L-Glutamyl-L-cysteine (R00894, EC 6.3.2.2). Catalysed by glutamate---cysteine ligase: Acry_1875.
2) gamma-L-Glutamyl-L-cysteine => Glutathione. ATP + gamma-L-Glutamyl-L-cysteine + Glycine <=> ADP + Orthophosphate + Glutathione (R00497, EC 6.3.2.3). Catalysed by glutathione synthase: Acry_2025.

[Further reactions]
- NADPH + Glutathione disulfide => NADP+ + Glutathione. 2 Glutathione + NADP+ <=> Glutathione disulfide + NADPH + H+ (R00115, EC 1.8.1.7). Catalysed by glutathione reductase (NADPH): Acry_1981.
- Glutathione => Cys-Gly + L-Glutamate. Glutathione + H2O <=> Cys-Gly + L-Glutamate (R00494, EC 3.4.19.13). Catalysed by gamma-glutamyltranspeptidase / glutathione hydrolase: Acry_1628, Acry_2749.
- Cys-Gly => Glycine + L-Cysteine. Cys-Gly + H2O <=> L-Cysteine + Glycine (R00899, EC 3.4.11.1, 3.4.11.2). Catalysed by leucyl aminopeptidase: Acry_1204, Acry_0419; aminopeptidase N: Acry_2104.
- Glutathione + L-Amino acid => (5-L-Glutamyl)-L-amino acid + Cys-Gly. Glutathione + L-Amino acid <=> Cys-Gly + (5-L-Glutamyl)-L-amino acid (R01262, EC 2.3.2.2). Catalysed by gamma-glutamyltranspeptidase / glutathione hydrolase: Acry_1628, Acry_2749.
- RX + Glutathione => R-S-Glutathione. RX + Glutathione <=> Halide + R-S-Glutathione (R03522, EC 2.5.1.18). Catalysed by glutathione S-transferase: Acry_0261, Acry_1977, Acry_0240, Acry_2111, Acry_0813.
- R-S-Glutathione => R-S-Cysteinylglycine + L-Glutamate. R-S-Glutathione + H2O <=> R-S-Cysteinylglycine + L-Glutamate (R03916, EC 2.3.2.2). Catalysed by gamma-glutamyltranspeptidase / glutathione hydrolase: Acry_1628, Acry_2749.
- R-S-Cysteinylglycine => S-Substituted L-cysteine + Glycine. R-S-Cysteinylglycine + H2O <=> S-Substituted L-cysteine + Glycine (R04951, EC 3.4.11.1, 3.4.11.2). Catalysed by leucyl aminopeptidase: Acry_1204, Acry_0419; aminopeptidase N: Acry_2104.
- Glutathione => Glutathione disulfide. 2 Glutathione + ROOH <=> Glutathione disulfide + H2O + ROH (R12578, EC 1.11.1.27). Catalysed by glutaredoxin/glutathione-dependent peroxiredoxin: Acry_1905.
- NADP+ => NADPH. Isocitrate + NADP+ <=> 2-Oxoglutarate + CO2 + NADPH + H+ (R00267, EC 1.1.1.42). Catalysed by isocitrate dehydrogenase: Acry_0565, Acry_2029.
- NADP+ => NADPH. 6-Phospho-D-gluconate + NADP+ <=> D-Ribulose 5-phosphate + CO2 + NADPH + H+ (R01528, EC 1.1.1.44). Catalysed by 6-phosphogluconate dehydrogenase: Acry_1276.
- NADP+ => NADPH. beta-D-Glucose 6-phosphate + NADP+ <=> D-Glucono-1,5-lactone 6-phosphate + NADPH + H+ (R02736, EC 1.1.1.363, 1.1.1.49). Catalysed by glucose-6-phosphate 1-dehydrogenase: Acry_0465, Acry_1275.
- L-Ornithine => Putrescine. L-Ornithine <=> Putrescine + CO2 (R00670, EC 4.1.1.17). Catalysed by ornithine decarboxylase: Acry_2180.
- Putrescine => Spermidine. S-Adenosylmethioninamine + Putrescine <=> 5'-Methylthioadenosine + Spermidine (R01920, EC 2.5.1.16). Catalysed by spermidine synthase: Acry_2191.
- Cadaverine => Aminopropylcadaverine. S-Adenosylmethioninamine + Cadaverine <=> 5'-Methylthioadenosine + Aminopropylcadaverine (R08359, EC 2.5.1.16). Catalysed by spermidine synthase: Acry_2191.

[Modules complete in this genome]
- Glutathione biosynthesis, glutamate => glutathione (M00118)
